Organism: Capsicum annuum

Inferred computationally, by protein orthology, from the curated rice pathway; names of forms and residue numbers follow that pathway's proteins.

Steps in order:

Step 1. Mannokinase
Reaction: Man + ATP -> Man6P + ADP
Location: cytosol
Enzyme or catalyst: LOC107848321, mannokinase activity (EC 2.7.1.7)
Where:
  Man = D-mannopyranose
  Man6P = D-mannopyranose 6-phosphate(2-)
Next: step 3, step 2
Leads on, in another pathway, to: mannose-6-phosphate->fructose-6-phosphate

Step 2. Conversion of F6P to M6P
Reaction: Fru(6)P -> Man6P
Location: cytosol
Enzyme or catalyst: Homologues of mannose-6-phosphate isomerase, mannose-6-phosphate isomerase activity (EC 5.3.1.8)
Where:
  Fru(6)P = beta-D-fructofuranose 6-phosphate(2-)
  Homologues of mannose-6-phosphate isomerase = any of LOC107858573, T459_06482, LOC107868129
Follows, from another pathway: Conversion of G6P to F6P
Next: step 3

Step 3. Conversion of M6P to M1P
Reaction: Man6P -> alpha-D-mannose 1-phosphate
Location: cytosol
Enzyme or catalyst: T459_22161, phosphomannomutase activity (EC 5.4.2.8)
Leads on, in another pathway, to: Conversion of M1P to GDP-mannose

Participating genes (5): LOC107848321, LOC107858573, LOC107868129, T459_06482, T459_22161

These steps make up the pathway: GDP-mannose metabolism
Plant Reactome R-CAN-1119628

Part of: Carbohydrate metabolism